A KEGG organism pathway
Organism: Christiangramia fulva (Prokaryotes > Bacteria > Bacteroidota > Christiangramia)
Projected from a reference pathway through KEGG orthologs, so not all of it need apply to this organism.

Genes
- C7S20_00325: hypothetical protein [K16703; EC 2.4.-.-]
- C7S20_00370: polysaccharide pyruvyl transferase family protein [K13665]
- C7S20_00390: polysaccharide pyruvyl transferase family protein [K13665]
- C7S20_08385: putative colanic acid biosynthesis acetyltransferase [K03818; EC 2.3.1.-]
- C7S20_12225: membrane-bound O-acyltransferase family protein [K19294]
- C7S20_12260: glycosyltransferase family 2 protein [K11936; EC 2.4.1.-]
- C7S20_14150: serine acetyltransferase [K00640; EC 2.3.1.30]
- C7S20_17460: hypothetical protein [K16703; EC 2.4.-.-]
- C7S20_17480: membrane-bound O-acyltransferase family protein [K19294]

This pathway is Exopolysaccharide biosynthesis - Christiangramia fulva.
KEGG pathway grs00543
Class: Metabolism > Glycan biosynthesis and metabolism

Extracellular polysaccharides or exopolysaccharides (EPS) are diverse macromolecules synthesized by microorganisms and secreted into the surrounding environment. Major parts of biofilms for bacterial communities are formed by exopolysaccharides, such as colonic acid, alginate, Psl polysaccharide, poly-N-acetyl-glucosamine and vibrio polysaccharide. Other examples of EPSs include amylovoran and stewartan in plant-pathogenic bacteria, as well as industrially used xanthan.
